# Toluene degradation - Streptomyces castrisilvae
KEGG pathway scat00623
Organism: Streptomyces castrisilvae (Prokaryotes > Bacteria > Actinomycetota > Streptomyces)
Derived from the reference map by orthology, which does not show that the pathway is active here.
Only part of this genome's gene assignments is listed here.
Class: Metabolism > Xenobiotics biodegradation and metabolism

Reactions:
* Benzyl alcohol => Benzaldehyde. Benzyl alcohol + NAD+ <=> Benzaldehyde + NADH + H+ (R01763, EC 1.1.1.90). Catalysed by aryl-alcohol dehydrogenase: P8A18_31045.
